Target: Msl2
Organism: Mus musculus (translated from human by orthology)
Identifier: Q69ZF8
Protein name: E3 ubiquitin-protein ligase MSL2

Regulation collected from pathway and interaction resources:
1. Ar (Androgen receptor) regulates transcription of Msl2 [HTRIdb; PMID 20610535]
2. Foxp3 (Forkhead box protein P3) regulates transcription of Msl2 [HTRIdb; PMID 20554955]
3. Binding partners, no direction known: Msl1 [BioGRID, HINT, IntAct, Lit-BM-17; PMID 23084835, 16227571, 33961781]; Ywhae [SPIKE; PMID 20936779]; Ywhag [SPIKE; PMID 20936779]; Ywhaz [SPIKE; PMID 20936779]